# Protein modification > phosphorylation > CMGC protein kinase superfamily > CDK protein kinase families > protein kinase (CDK9)

Organism: Eragrostis curvula
Source: MapMan bin assignment (PLAZA 5.0)

Genes assigned to this bin (14):
EJB05_28507, EJB05_51119, EJB05_10201, EJB05_11474, EJB05_06618, EJB05_30479, EJB05_32473, EJB05_00850, EJB05_16435, EJB05_10186, EJB05_21258, EJB05_56083, EJB05_53560, EJB05_53195

Identifier: 18.4.3.1.8
Parent bin: Protein modification > phosphorylation > CMGC protein kinase superfamily > CDK protein kinase families
